Molybdopterin biosynthesis in Pedobacter westerhofensis

Class: Cofactor biosynthesis. Proteins placed by automatic annotation (unreviewed entries).

Member: molybdopterin adenylyltransferase (EC 2.7.7.75). Genes: SAMN06265348_103381 (A0A521CAR0)
  molybdopterin + ATP + H(+) = adenylyl-molybdopterin + diphosphate [RHEA:31331]
Member: molybdopterin molybdotransferase (EC 2.10.1.1). Genes: SAMN06265348_103385 (A0A521CCJ8), SAMN06265348_11220 (A0A521FGE1)
  adenylyl-molybdopterin + molybdate = Mo-molybdopterin + AMP + H(+) [RHEA:35047]
Member: GTP 3',8-cyclase (EC 4.1.99.22). Genes: SAMN06265348_101444 (A0A521ATW3), SAMN06265348_103386 (A0A521CAJ3)
  GTP + AH2 + S-adenosyl-L-methionine = (8S)-3',8-cyclo-7,8-dihydroguanosine 5'-triphosphate + 5'-deoxyadenosine + L-methionine + A + H(+) [RHEA:49576]
